Carbohydrate-active enzymes of one genome, by CAZy family (locus or protein name [GenBank protein]).
Glycoside Hydrolases (GH) in 17 proteins; GlycosylTransferases (GT) in 24 proteins; Carbohydrate Esterases (CE) in 2 proteins; Carbohydrate-Binding Modules (CBM) in 3 proteins

GH1
  K9F04_03110 (LacG) [UAS31488.1]
  K9F04_00365 [UAS30972.1]
GH2
  K9F04_01260 [UAS31138.1]
GH4
  K9F04_11675 [UAS30800.1]
GH13
  K9F04_00540 [UAS32003.1]
  K9F04_11455 (TreC) [UAS30763.1]
GH20
  K9F04_00760 [UAS31044.1]
GH23
  K9F04_11940 [UAS30848.1]
GH32
  K9F04_03900 [UAS31620.1]
GH33
  K9F04_08850 [UAS32054.1]
GH35
  K9F04_00655 [UAS31023.1]
GH73
  K9F04_05020 [UAS31795.1]
  K9F04_01480 [UAS31180.1]
  K9F04_08635 [UAS30257.1]
  K9F04_02540 [UAS31381.1]
GH101
  K9F04_00630 [UAS31018.1]
GHnc
  K9F04_01725 [UAS31226.1]
GT2
  K9F04_00780 (PgaC) [UAS31048.1]
  K9F04_09915 (fragment) [UAS30495.1]
  K9F04_09910 (fragment) [UAS30494.1]
  K9F04_08600 [UAS30252.1]
  K9F04_09980 [UAS30508.1]
  K9F04_01525 [UAS32007.1]
GT4
  K9F04_06585 (BshA) [UAS29872.1]
  K9F04_01535 [UAS31189.1]
  K9F04_02215 [UAS31318.1]
  K9F04_00990 (GtfA) [UAS31086.1]
  K9F04_08585 [UAS30249.1]
  K9F04_01235 [UAS31133.1]
  K9F04_01545 [UAS31191.1]
  K9F04_08570 [UAS30246.1]
GT8
  K9F04_00995 (GtfB) [UAS31087.1]
GT26
  K9F04_10335 [UAS30574.1]
GT28
  K9F04_08805 [UAS30287.1]
  K9F04_06745 [UAS29903.1]
GT51
  K9F04_06625 [UAS29880.1]
  K9F04_05220 [UAS31834.1]
  K9F04_04320 (SgtB) [UAS31699.1]
GT119
  K9F04_03670 [UAS31586.1]
  K9F04_08275 [UAS30188.1]
GTnc
  K9F04_10025 [UAS30515.1]
CE4
  K9F04_00770 (IcaB) [UAS31046.1]
CE9
  K9F04_00680 (NagA) [UAS31028.1]
CBM50
  K9F04_06450 (EbpS) [UAS29848.1]
CBM50+CBM50
  K9F04_10190 [UAS30546.1]
CBM50+CBM50+CBM50
  K9F04_11560 [UAS30781.1]

Together, these records describe Staphylococcus pseudintermedius HSP267.